Organism: Chlorobium limicola. Proteins placed by automatic annotation (unreviewed entries).

Sub-pathway: L-methionine from S-methyl-5-thio-alpha-D-ribose 1-phosphate
Step 1 of 6: S-methyl-5-thioribose-1-phosphate isomerase (EC 5.3.1.23). Genes: mtnA (ASB62_06200, A0A101JI92)
  5-(methylsulfanyl)-alpha-D-ribose 1-phosphate = 5-(methylsulfanyl)-D-ribulose 1-phosphate [RHEA:19989]

Pathway: L-methionine biosynthesis via salvage pathway (amino-acid biosynthesis) in Chlorobium limicola.
